RNA processing > messenger ribonucleoparticle (mRNP) export > TREX/THO mRNP trafficking complex > UAP56-associated mRNA export factor (MOS11)
Carpinus fangiana, MapMan bin assignment (PLAZA 5.0)

Identifier: 16.10.1.4
Parent bin: RNA processing > messenger ribonucleoparticle (mRNP) export > TREX/THO mRNP trafficking complex

Genes assigned to this bin (1):
- Cfa017474
